Peptidoglycan recycling in Sphingomonas parapaucimobilis NBRC 15100

Class: Cell wall biogenesis. Proteins placed by automatic annotation (unreviewed entries).

Member: anhydro-N-acetylmuramic acid kinase (EC 2.7.1.170). Genes: anmK (SP5_006_00050, A0A0A1W309)
  1,6-anhydro-N-acetyl-beta-muramate + ATP + H2O = N-acetyl-D-muramate 6-phosphate + ADP + H(+) [RHEA:24952]
